# Starch and sucrose metabolism - Levilactobacillus koreensis
KEGG pathway lko00500
Organism: Levilactobacillus koreensis (Prokaryotes > Bacteria > Bacilli > Levilactobacillus)
Genes are placed on KEGG's reference pathway by orthology. The organism may not use every step.
Class: Metabolism > Carbohydrate metabolism

Reactions
- D-Glucose 1-phosphate => UDP-glucose. UTP + D-Glucose 1-phosphate <=> Diphosphate + UDP-glucose (R00289, EC 2.7.7.9). Catalysed by UTP--glucose-1-phosphate uridylyltransferase: ABN16_01565.
- D-Glucose 1-phosphate <=> D-Glucose 6-phosphate (R08639, EC 5.4.2.2). Catalysed by phosphoglucomutase: ABN16_08640.
- D-Glucose => D-Glucose 6-phosphate. ATP + D-Glucose <=> ADP + D-Glucose 6-phosphate (R00299, EC 2.7.1.2). Catalysed by glucokinase: ABN16_13500.
- alpha,alpha-Trehalose => D-Glucose + beta-D-Glucose 1-phosphate. alpha,alpha-Trehalose + Orthophosphate <=> D-Glucose + beta-D-Glucose 1-phosphate (R02727, EC 2.4.1.64). Catalysed by alpha,alpha-trehalose phosphorylase: ABN16_04280.
- beta-D-Glucose 1-phosphate <=> D-Glucose 6-phosphate (R11310, EC 5.4.2.6). Catalysed by beta-phosphoglucomutase: ABN16_08545, ABN16_10955.
- D-Glucose 6-phosphate <=> D-Fructose 6-phosphate (R00771, EC 5.3.1.9). Catalysed by glucose-6-phosphate isomerase: pgi (ABN16_01085).
- Cellobiose => D-Glucose. Cellobiose + H2O <=> 2 D-Glucose (R00306, EC 3.2.1.21). Catalysed by beta-glucosidase: ABN16_08370, ABN16_04070.
- Cellobiose => 6-Phospho-beta-D-glucosyl-(1,4)-D-glucose. Protein N(pi)-phospho-L-histidine + Cellobiose <=> Protein histidine + 6-Phospho-beta-D-glucosyl-(1,4)-D-glucose (R11172, EC 2.7.1.205). Catalysed by cellobiose PTS system EIIB component: ABN16_02110; cellobiose PTS system EIIC component: ABN16_07820, ABN16_08995.
- 6-Phospho-beta-D-glucosyl-(1,4)-D-glucose => D-Glucose 6-phosphate + D-Glucose. 6-Phospho-beta-D-glucosyl-(1,4)-D-glucose + H2O <=> D-Glucose + D-Glucose 6-phosphate (R00839, EC 3.2.1.86). Catalysed by 6-phospho-beta-glucosidase: ABN16_02500.
- Cellodextrin => Cellobiose + D-Glucose. Cellodextrin + (n-2) H2O <=> (n-2) D-Glucose + Cellobiose (R02887, EC 3.2.1.21). Catalysed by beta-glucosidase: ABN16_08370, ABN16_04070.
- Maltose => D-Glucose. Maltose + H2O <=> 2 D-Glucose (R00028, EC 3.2.1.20). Catalysed by alpha-glucosidase: ABN16_06195, ABN16_07590.
- Maltose => D-Glucose + beta-D-Glucose 1-phosphate. Maltose + Orthophosphate <=> D-Glucose + beta-D-Glucose 1-phosphate (R01555, EC 2.4.1.8). Catalysed by maltose phosphorylase: ABN16_07905.
- Dextrin => D-Glucose. Dextrin + H2O <=> D-Glucose + Dextrin (R01791, EC 3.2.1.10). Catalysed by oligo-1,6-glucosidase: ABN16_04380, ABN16_06980.
- Sucrose => D-Glucose + D-Fructose. Sucrose + H2O <=> D-Fructose + D-Glucose (R00801, EC 3.2.1.10, 3.2.1.20). Catalysed by oligo-1,6-glucosidase: ABN16_04380, ABN16_06980; alpha-glucosidase: ABN16_06195, ABN16_07590.
- D-Fructose => D-Fructose 6-phosphate. ATP + D-Fructose <=> ADP + D-Fructose 6-phosphate (R00760, EC 2.7.1.4). Catalysed by fructokinase: ABN16_04200.
- Isomaltose => D-Glucose. Isomaltose + H2O <=> alpha-D-Glucose + D-Glucose (R01718, EC 3.2.1.10). Catalysed by oligo-1,6-glucosidase: ABN16_04380, ABN16_06980.
- beta-D-Glucoside => D-Glucose. beta-D-Glucoside + H2O <=> D-Glucose + ROH (R03527, EC 3.2.1.21). Catalysed by beta-glucosidase: ABN16_08370, ABN16_04070.
